# cell > division;minor CHO metabolism

Organism: Chlamydomonas reinhardtii
Source: MapMan bin assignment (MapMan 3, JGI v5.5)

cell > division;minor CHO metabolism > callose;protein (1):
CHLRE_08g374200v5

Parent bin: cell
Child terms with annotated genes: cell > division;minor CHO metabolism > callose;protein (1)
